Pentose and glucuronate interconversion in Mesorhizobium alhagi CCNWXJ12-2

Class: Carbohydrate metabolism. Proteins placed by automatic annotation (unreviewed entries).

Member: mannonate dehydratase (EC 4.2.1.8). Genes: uxuA (MAXJ12_13721, H0HRF9)
  D-mannonate = 2-dehydro-3-deoxy-D-gluconate + H2O [RHEA:20097]
Member: glucuronate isomerase (EC 5.3.1.12). Genes: uxaC (MAXJ12_13731, H0HRG1)
  aldehydo-D-galacturonate = keto-D-tagaturonate [RHEA:27702]
  D-glucuronate = D-fructuronate [RHEA:13049]
